A KEGG organism pathway
Organism: Melitaea cinxia (Glanville fritillary) (Eukaryotes > Animals > Insects > Lepidoptera)
Genes are placed on KEGG's reference pathway by orthology. The organism may not use every step.

## Interactions and regulation (reference wiring, genes placed by orthology)
* raptor binds mTor/TOR1.
* mTor/TOR1 binds Lst8.
* The complex of raptor + mTor/TOR1 + Lst8 inhibits the complex of Atg1 + 123664357 [ATG13]/123668444 [ATG13] + Atg101/123656474 [ATG101]/123656646 [ATG101] by phosphorylation.
* The complex of raptor + mTor/TOR1 + Lst8 activates Tap42.
* Tap42 activates mts.
* mts inhibits the complex of Atg1 + 123664357 [ATG13]/123668444 [ATG13] + Atg101/123656474 [ATG101]/123656646 [ATG101] by dephosphorylation.
* Atg1 activates 123664357 [ATG13]/123668444 [ATG13].
* 123664357 [ATG13]/123668444 [ATG13] binds Atg101/123656474 [ATG101]/123656646 [ATG101].
* Pi3K59F activates 1-Phosphatidyl-D-myo-inositol by phosphorylation.
* Atg10 activates Atg12.
* Atg5 binds Atg12.
* 123657844 [ATG16L1] binds the complex of Atg12 + Atg5.
* The complex of 123657844 [ATG16L1] + Atg12 + Atg5 indirectly activates Atg8.
* The complex of 123657844 [ATG16L1] + Atg12 + Atg5 activates Atg3.
* Atg3 activates Atg8.
* Atg4b/Atg4a activates Atg8.
* Atg4b/Atg4a inhibits the complex of Atg8 + Phosphatidylethanolamine.
* Atg7 activates Atg12 and Atg8.

## Genes
* raptor (123657495): LOW QUALITY PROTEIN: regulatory-associated protein of mTOR [K07204]
* mTor (123660403): serine/threonine-protein kinase mTOR [K07203; EC 2.7.11.1]
* TOR1 (123660519): serine/threonine-protein kinase Tor-like [K07203; EC 2.7.11.1]
* Lst8 (123656272): target of rapamycin complex subunit lst8 [K08266]
* Atg1 (123656596): serine/threonine-protein kinase unc-51 [K08269; EC 2.7.11.1]
* 123664357: autophagy-related protein 13 homolog [K08331]
* 123668444: autophagy-related protein 13 homolog [K08331]
* Atg101 (123656281): autophagy-related protein 101 [K19730]
* 123656474: autophagy-related protein 101-like [K19730]
* 123656646: autophagy-related protein 101-like [K19730]
* Tap42 (123665054): immunoglobulin-binding protein 1 [K17606]
* mts (123660422): serine/threonine-protein phosphatase 2A catalytic subunit beta isoform [K04382; EC 3.1.3.16]
* Atg9 (123668482): autophagy-related protein 9A [K17907]
* 123662015: autophagy-related protein 2 homolog [K17906]
* 123657139: WD repeat domain phosphoinositide-interacting protein 2 [K17908]
* Atg6 (123667362): beclin-1-like protein [K08334]
* Pi3K59F (123658950): phosphatidylinositol 3-kinase catalytic subunit type 3 [K00914; EC 2.7.1.137]
* Vps15 (123665353): phosphoinositide 3-kinase regulatory subunit 4 [K08333; EC 2.7.11.1]
* Atg12 (123656931): autophagy protein 12-like [K08336]
* Atg5 (123665624): autophagy protein 5 [K08339]
* 123657844: autophagy-related protein 16-1-like [K17890]
* Atg7 (123658844): ubiquitin-like modifier-activating enzyme ATG7 [K08337]
* Atg10 (123655659): ubiquitin-like-conjugating enzyme ATG10 [K17888]
* Atg3 (123669648): ubiquitin-like-conjugating enzyme ATG3 [K08343]
* Atg8 (123659750): gamma-aminobutyric acid receptor-associated protein [K08341]
* Atg4b (123662267): cysteine protease ATG4D [K08342; EC 3.4.22.-]
* Atg4a (123669348): cysteine protease ATG4B [K08342; EC 3.4.22.-]

Name of this pathway: Autophagy - other - Melitaea cinxia (Glanville fritillary)
KEGG pathway mcix04136
Class: Cellular Processes > Transport and catabolism
